One subsystem of 2016507.3 (emmamglass/ProbioticsAndWomensHealth), a genome-scale metabolic model of Enemella dayhoffiae: 5 reactions and 7 genes.
The model file names no subsystems; reactions are grouped by the subsystem or pathway that their identifiers have in BiGG, VMH, KEGG or MetaCyc, so a group may be only a fragment of its pathway.
Identifiers like rha:RHA1_ro06735 are KEGG genes, often of other species, which seem to stand in for this genome's matching genes.

reaction | equation | compartment | EC | gene rule | PMID
Retinol Dehydrogenase | Retinol + NAD <-> Retinal + NADH + H+ | cytosol | 1.1.1.1, 1.1.1.105 | rha:RHA1_ro06735 or msm:MSMEG_6616 or ica:Intca_0899 or ptb:DER53_08145 or halr:EFA46_010005 | -
Retinol: Nadp+ Oxidoreductase | NADP + Retinol <-> NADPH + H+ + Retinal | cytosol | 1.1.1.-, 1.1.1.300 | mym:A176_006118 | -
rxn11902 | Tretin M + NADPH + O2 + H+ -> all-trans-4-Hydroxyretinoic acid + H2O + NADP | cytosol | 1.14.14.1 | sync:CB0101_02015 | -
rxn11900 | NADPH + O2 + H+ + Tretin M -> all-trans-18-Hydroxyretinoic acid + H2O + NADP | cytosol | 1.14.14.1 | sync:CB0101_02015 | -
rxn11894 | 9-cis-Retinol + NADP <-> 9-cis-Retinal + NADPH + H+ | cytosol | 1.1.1.- | mym:A176_006118 | -

Genes: rha:RHA1_ro06735, msm:MSMEG_6616, ica:Intca_0899, ptb:DER53_08145, halr:EFA46_010005, sync:CB0101_02015, mym:A176_006118

Subsystem: Retinol metabolism